One subsystem of EMBL GEMs Nitrosomonas europaea ATCC 19718, a genome-scale metabolic model of Nitrosomonas europaea ATCC 19718: 28 reactions and 21 genes.
The model file names no subsystems; reactions are grouped by the subsystem or pathway that their identifiers have in BiGG, VMH, KEGG or MetaCyc, so a group may be only a fragment of its pathway.

1. Murein D,D-endopeptidase (murein5px4p) (periplasm)
   H2O + Two disacharide linked murein units, pentapeptide crosslinked tetrapeptide (A2pm->D-ala) (middle of chain) => Two linked disacharide pentapeptide and tetrapeptide murein units (uncrosslinked, middle of chain)  (periplasm)
   Genes: dacB

2. Murein D,D-endopeptidase (murein4px4px4p) (periplasm)
   H2O + Three disacharide linked murein units (tetrapeptide crosslinked tetrapeptide (A2pm->D-ala) & tetrapeptide corsslinked tetrapeptide (A2pm->D-ala)) (middle of chain) => Three disacharide linked murein units (tetrapeptide crosslinked tetrapeptide (A2pm->D-ala), one uncrosslinked tetrapaptide) (middle of chain)  (periplasm)
   Genes: dacB

3. Murein lytic transglycosylase (murein4px4p4p) (periplasm)
   Three disacharide linked murein units (tetrapeptide crosslinked tetrapeptide (A2pm->D-ala), one uncrosslinked tetrapaptide) (middle of chain) => N-Acetyl-D-glucosamine(anhydrous)N-Acetylmuramyl-tetrapeptide + Two disacharide linked murein units, tetrapeptide corsslinked tetrapeptide (A2pm->D-ala) (middle of chain)  (periplasm)
   Genes: WP_011111642.1 or ACW2AQ_RS06745 or mltA or ACW2AQ_RS08285 or ACW2AQ_RS11480 or WP_011112891.1

4. N-Acetyl-D-glucosamine(anhydrous)N-Acetylmuramyl-tetrapeptide amidase (periplasm)
   N-Acetyl-D-glucosamine(anhydrous)N-Acetylmuramyl-tetrapeptide + H2O => L-alanine-D-glutamate-meso-2,6-diaminoheptanedioate-D-alanine + N-Acetyl-D-glucosamine(anhydrous)N-Acetylmuramic acid  (periplasm)
   Genes: WP_011111279.1

5. Tetrapeptide (LalaDgluMdapDala) transport via ABC system (periplasm)
   ATP [cytosol] + H2O [cytosol] + L-alanine-D-glutamate-meso-2,6-diaminoheptanedioate-D-alanine [periplasm] => L-alanine-D-glutamate-meso-2,6-diaminoheptanedioate-D-alanine [cytosol] + ADP [cytosol] + H+ [cytosol] + Phosphate [cytosol]

6. UDP-N-acetylmuramate:L-alanyl-gamma-D-glutamyl-meso-diaminopimelate-D-alanine ligase
   L-alanine-D-glutamate-meso-2,6-diaminoheptanedioate-D-alanine + ATP + UDP-N-acetylmuramate => ADP + H+ + Phosphate + UDP-N-acetylmuramoyl-L-alanyl-D-gamma-glutamyl-meso-2,6-diaminopimelate-D-alanine  (cytosol)
   Genes: mpl

7. UDP-N-acetylmuramoyl-L-alanyl-D-gamma-glutamyl-meso-2,6-diaminopimelate-D-alanine L,D-carboxypeptidase
   H2O + UDP-N-acetylmuramoyl-L-alanyl-D-gamma-glutamyl-meso-2,6-diaminopimelate-D-alanine => D-Alanine + UDP-N-acetylmuramoyl-L-alanyl-D-gamma-glutamyl-meso-2,6-diaminopimelate  (cytosol)

8. GlcNAc-anhMurNAc transport in via proton symport (periplasm)
   N-Acetyl-D-glucosamine(anhydrous)N-Acetylmuramic acid [periplasm] + H+ [periplasm] => N-Acetyl-D-glucosamine(anhydrous)N-Acetylmuramic acid [cytosol] + H+ [cytosol]
   Genes: ACW2AQ_RS11295

9. N-Acetyl-D-glucosamine(anhydrous)N-Acetylmuramyl beta -1,4-N-acetylglucosaminidase
   N-Acetyl-D-glucosamine(anhydrous)N-Acetylmuramic acid + H2O => N-Acetyl-D-glucosamine + 1,6-anhydrous-N-Acetylmuramate  (cytosol)
   Genes: ACW2AQ_RS10410 or nagZ

10. N-acetylglucosamine kinase, EC 2.7.1.59
   N-Acetyl-D-glucosamine + ATP => N-Acetyl-D-glucosamine 6-phosphate + ADP + H+  (cytosol)

11. 1,6-anhydrous-N-Acetylmuramate kinase
   1,6-anhydrous-N-Acetylmuramate + ATP + H2O => N-acetylmuramate 6-phosphate + ADP + H+  (cytosol)
   Genes: ACW2AQ_RS07335

12. GlcNAc-anhMurNAc tetrapeptide transport in via proton symport (periplasm)
   N-Acetyl-D-glucosamine(anhydrous)N-Acetylmuramyl-tetrapeptide [periplasm] + H+ [periplasm] => N-Acetyl-D-glucosamine(anhydrous)N-Acetylmuramyl-tetrapeptide [cytosol] + H+ [cytosol]
   Genes: ACW2AQ_RS11295

13. N-Acetyl-D-glucosamine(anhydrous)N-Acetylmuramyl-tetrapeptide amidase
   N-Acetyl-D-glucosamine(anhydrous)N-Acetylmuramyl-tetrapeptide + H2O => L-alanine-D-glutamate-meso-2,6-diaminoheptanedioate-D-alanine + N-Acetyl-D-glucosamine(anhydrous)N-Acetylmuramic acid  (cytosol)
   Genes: WP_011112680.1

14. N-Acetyl-D-glucosamine(anhydrous)N-Acetylmuramyl-tetrapeptide beta -1,4-N-acetylglucosaminidase
   N-Acetyl-D-glucosamine(anhydrous)N-Acetylmuramyl-tetrapeptide + H2O => N-Acetyl-D-glucosamine + 1,6-anhydrous-N-Acetylmuramyl-tetrapeptide  (cytosol)
   Genes: ACW2AQ_RS10410 or nagZ

15. Anhydrous-N-Acetylmuramyl-tetrapeptide amidase
   1,6-anhydrous-N-Acetylmuramyl-tetrapeptide + H2O => L-alanine-D-glutamate-meso-2,6-diaminoheptanedioate-D-alanine + 1,6-anhydrous-N-Acetylmuramate  (cytosol)
   Genes: WP_011112680.1

16. Murein D,D-endopeptidase (murein4px4p) (periplasm)
   H2O + Two disacharide linked murein units, tetrapeptide corsslinked tetrapeptide (A2pm->D-ala) (middle of chain) => Two linked disacharide tetrapeptide murein units (uncrosslinked, middle of chain)  (periplasm)
   Genes: dacB

17. Murein lytic transglycosylase (murein4p4p) (periplasm)
   Two linked disacharide tetrapeptide murein units (uncrosslinked, middle of chain) => 2 N-Acetyl-D-glucosamine(anhydrous)N-Acetylmuramyl-tetrapeptide  (periplasm)
   Genes: WP_011111642.1 or ACW2AQ_RS06745 or mltA or ACW2AQ_RS08285 or ACW2AQ_RS11480 or WP_011112891.1

18. Murein L,D-endopeptidase (murein3px3p) (periplasm)
   H2O + Two disacharide linked murein units, tripeptide crosslinked tripeptide (A2pm->A2pm) (middle of chain) => Two linked disacharide tripeptide murein units (uncrosslinked, middle of chain)  (periplasm)
   Genes: ACW2AQ_RS04610 or ACW2AQ_RS04970 or ACW2AQ_RS05240 or ACW2AQ_RS07270 or WP_011111998.1 or WP_011112332.1 or ACW2AQ_RS09735

19. Murein lytic transglycosylase (murein3p3p) (periplasm)
   Two linked disacharide tripeptide murein units (uncrosslinked, middle of chain) => 2 N-Acetyl-D-glucosamine(anhydrous)N-Acetylmuramyl-tripeptide  (periplasm)
   Genes: WP_011111642.1 or ACW2AQ_RS06745 or mltA or ACW2AQ_RS08285 or ACW2AQ_RS11480 or WP_011112891.1

20. N-Acetyl-D-glucosamine(anhydrous)N-Acetylmuramyl-tripeptide amidase (periplasm)
   N-Acetyl-D-glucosamine(anhydrous)N-Acetylmuramyl-tripeptide + H2O => L-alanine-D-glutamate-meso-2,6-diaminoheptanedioate + N-Acetyl-D-glucosamine(anhydrous)N-Acetylmuramic acid  (periplasm)
   Genes: WP_011111279.1

21. Tripeptide (LalaDgluMdap) transport via ABC system (periplasm)
   ATP [cytosol] + H2O [cytosol] + L-alanine-D-glutamate-meso-2,6-diaminoheptanedioate [periplasm] => L-alanine-D-glutamate-meso-2,6-diaminoheptanedioate [cytosol] + ADP [cytosol] + H+ [cytosol] + Phosphate [cytosol]

22. UDP-N-acetylmuramate:L-alanyl-gamma-D-glutamyl-meso-diaminopimelate ligase
   L-alanine-D-glutamate-meso-2,6-diaminoheptanedioate + ATP + UDP-N-acetylmuramate => ADP + H+ + Phosphate + UDP-N-acetylmuramoyl-L-alanyl-D-gamma-glutamyl-meso-2,6-diaminopimelate  (cytosol)
   Genes: mpl

23. GlcNAc-anhMurNAc tripeptide transport in via proton symport (periplasm)
   N-Acetyl-D-glucosamine(anhydrous)N-Acetylmuramyl-tripeptide [periplasm] + H+ [periplasm] => N-Acetyl-D-glucosamine(anhydrous)N-Acetylmuramyl-tripeptide [cytosol] + H+ [cytosol]
   Genes: ACW2AQ_RS11295

24. N-Acetyl-D-glucosamine(anhydrous)N-Acetylmuramyl-tripeptide amidase
   N-Acetyl-D-glucosamine(anhydrous)N-Acetylmuramyl-tripeptide + H2O => L-alanine-D-glutamate-meso-2,6-diaminoheptanedioate + N-Acetyl-D-glucosamine(anhydrous)N-Acetylmuramic acid  (cytosol)
   Genes: WP_011112680.1

25. N-Acetyl-D-glucosamine(anhydrous)N-Acetylmuramyl-tripeptide beta -1,4-N-acetylglucosaminidase
   N-Acetyl-D-glucosamine(anhydrous)N-Acetylmuramyl-tripeptide + H2O => N-Acetyl-D-glucosamine + 1,6-anhydrous-N-Acetylmuramyl-tripeptide  (cytosol)
   Genes: ACW2AQ_RS10410 or nagZ

26. Anhydrous-N-Acetylmuramyl-tripeptide amidase
   1,6-anhydrous-N-Acetylmuramyl-tripeptide + H2O => L-alanine-D-glutamate-meso-2,6-diaminoheptanedioate + 1,6-anhydrous-N-Acetylmuramate  (cytosol)
   Genes: WP_011112680.1

27. Murein L,D-endopeptidase (murein5px3p) (periplasm)
   H2O + Two disacharide linked murein units, pentapeptide corsslinked tripeptide (A2pm->A2pm) (middle of chain) => Two linked disacharide pentapeptide and tripeptide murein units (uncrosslinked, middle of chain)  (periplasm)
   Genes: ACW2AQ_RS04610 or ACW2AQ_RS04970 or ACW2AQ_RS05240 or ACW2AQ_RS07270 or WP_011111998.1 or WP_011112332.1 or ACW2AQ_RS09735

28. Murein lytic transglycosylase (murein4p3p) (periplasm)
   Two linked disacharide tetrapeptide and tripeptide murein units (uncrosslinked, middle of chain) => N-Acetyl-D-glucosamine(anhydrous)N-Acetylmuramyl-tripeptide + N-Acetyl-D-glucosamine(anhydrous)N-Acetylmuramyl-tetrapeptide  (periplasm)
   Genes: WP_011111642.1 or ACW2AQ_RS06745 or mltA or ACW2AQ_RS08285 or ACW2AQ_RS11480 or WP_011112891.1

Subsystem: Murein Recycling